One subsystem of EMBL GEMs Acetobacterium bakii DSM 8239, a genome-scale metabolic model of Acetobacterium bakii DSM 8239: 6 reactions and 3 genes.
The model file names no subsystems; reactions are grouped by the subsystem or pathway that their identifiers have in BiGG, VMH, KEGG or MetaCyc, so a group may be only a fragment of its pathway.

reaction | equation | compartment | EC | gene rule | PMID
4 hydroxyphenylacetate 3 monooxygenase FADH2 | FADH2 + O2 + 4-Hydroxyphenylacetate -> FAD + H2O + 3-4-Dihydroxyphenylacetate | cytosol | 1.14.14.9 | - | -
3 4 dihydroxyphenylacetate 2 3 dioxygenase | O2 + 3-4-Dihydroxyphenylacetate -> H+ + 2-Hydroxy-5-carboxymethylmuconate-Semialdehyde | cytosol | 1.13.11.15 | WP_050738510.1 | -
4 carboxy 2 hydroxymuconate 6 semialdehyde dehydrogenase | H2O + NAD+ + 2-Hydroxy-5-carboxymethylmuconate-Semialdehyde -> 2 H+ + NADH + 5-Carboxymethyl-2-hydroxymuconate | cytosol | 1.2.1.60 | WP_050738401.1 | -
5 carboxy 2 oxohept 3 enedioate decarboxylation | H+ + 5-Carboxy-2-oxohept-3-enedioate -> CO2 + 2-Hydroxyhepta-2-4-dienedioate | cytosol | - | WP_050739882.1 | -
2hh24dd hydratase | H2O + 2-Hydroxyhepta-2-4-dienedioate -> 4-Hydroxy-2-ketopimelate | cytosol | - | - | -
4h2kpi Lyase | 4-Hydroxy-2-ketopimelate -> Pyruvate + Succinic semialdehyde | cytosol | 4.1.2.52 | - | -

Genes: WP_050738401.1, WP_050738510.1, WP_050739882.1

Subsystem: 4 hydroxyphenylacetate catabolism